One subsystem of 419474.10 (emmamglass/ProbioticsAndWomensHealth), a genome-scale metabolic model of Brucella haematophila: 23 reactions and 54 genes.
The model file names no subsystems; reactions are grouped by the subsystem or pathway that their identifiers have in BiGG, VMH, KEGG or MetaCyc, so a group may be only a fragment of its pathway.
The model names genes by KEGG entries, such as bme:BMEII0495. These are probably homologs, not this organism's own genes.

reaction | equation | compartment | EC | gene rule | PMID
Isovaleryl-Coa Dehydrogenase | Isovaleryl-CoA + FAD ⇌ Dimethylacryloyl-CoA + FADH2 | cytosol | 1.3.8.4, 1.3.99.10, 1.3.99.3 | bme:BMEII0495 or oan:Oant_4017 or oan:Oant_1476 or bpp:BPI_II561 or oan:Oant_0037 or bpy:Bphyt_1435 or brj:BKD03_08725 or tpro:Ga0080559_TMP4183 | -
Enoyl-Coa Hydratase, 3-Hydroxyisovaleryl-Coa Forming | H2O + Dimethylacryloyl-CoA ⇌ 3-Hydroxyisovaleryl-CoA | cytosol | 4.2.1.17 | amyb:BKN51_03570 or ppan:ESD82_07130 or dex:HWD60_13890 or oan:Oant_4031 or oan:Oant_2535 or oan:Oant_0715 or ead:OV14_a1553 or tpro:Ga0080559_TMP4181 | -
Beta-Methylcrotonyl-Coa Carboxylase | ATP + H2CO3 + Dimethylacryloyl-CoA → 3-Methylglutaconyl-CoA + ADP + Phosphate + H+ | cytosol | 6.4.1.4 | bme:BMEI1925 or brj:BKD03_10775 | -
Methylglutaconyl-Coa Hydratase | HMG-CoA ⇌ H2O + 3-Methylglutaconyl-CoA | cytosol | 4.2.1.18 | bvl:BF3285c1_0886 | -
(S)-3-Hydroxyisobutyryl-CoA hydro-lyase | Methacrylyl-CoA + H2O ⇌ (S)-3-Hydroxyisobutyryl-CoA | cytosol | 4.2.1.17 | amyb:BKN51_03570 or ppan:ESD82_07130 or dex:HWD60_13890 or oan:Oant_4031 or oan:Oant_2535 or oan:Oant_0715 or ead:OV14_a1553 or tpro:Ga0080559_TMP4181 | -
Unsaturated Acyl-Coa Hydratase | 2-methyl-3-hydroxy-butyryl-CoA ⇌ Tiglyl-CoA + H2O | cytosol | 4.2.1.17 | amyb:BKN51_03570 or ppan:ESD82_07130 or dex:HWD60_13890 or oan:Oant_4031 or oan:Oant_2535 or oan:Oant_0715 or ead:OV14_a1553 or tpro:Ga0080559_TMP4181 | -
Valine Transaminase | L-Valine + 2-Oxoglutarate ⇌ L-Glutamate + 3-Methyl-2-oxobutanoate | cytosol | 2.6.1.42, 2.6.1.6 | oan:Oant_1646 or bmz:BM28_B0637 or och:CES85_3449 | -
Isoleucine Transaminase | L-Isoleucine + 2-Oxoglutarate ⇌ L-Glutamate + 3MOP | cytosol | 2.6.1.42 | oan:Oant_1646 or bmz:BM28_B0637 or och:CES85_3449 | -
BRANCHED-CHAINAMINOTRANSFERLEU-RXN | L-Leucine + 2-Oxoglutarate ⇌ 4MOP + L-Glutamate | cytosol | 2.6.1.42, 2.6.1.6, 2.6.1.67 | oan:Oant_1646 or bmz:BM28_B0637 or och:CES85_3449 | -
L-3-Amino-isobutanoate:2-oxoglutarate aminotransferase | 2-Oxoglutarate + L-3-Amino-isobutyrate ⇌ L-Glutamate + 3-Oxo-2-methylpropanoate | cytosol | 2.6.1.22 | pami:JCM7686_3367 | -
(S)-Methylmalonate semialdehyde:NAD+ oxidoreductase | 3-Oxo-2-methylpropanoate + H2O + NAD ⇌ Methylmalonate + NADH + 2 H+ | cytosol | 1.2.1.3 | bxe:Bxe_A0172 or oan:Oant_3782 or ctt:CtCNB1_3907 or oan:Oant_1459 or tpro:Ga0080559_TMP4188 or oan:Oant_1286 | -
L-Alanine:3-oxopropanoate aminotransferase | L-Alanine + 3-Oxo-2-methylpropanoate ⇌ L-3-Amino-isobutyrate + Pyruvate | cytosol | 2.6.1.18 | oan:Oant_1442 | -
3-methyl-2-oxobutanoate dehydrogenase, 4-Methyl-2-oxopentanoate transforming | TPP + H+ + 4MOP ⇌ 3-Methyl-1-hydroxybutyl-TPP + CO2 | cytosol | 1.2.4.4 | sta:STHERM_c19760 or ops:A8A54_13975 or rrd:RradSPS_2475 or brj:BKD03_03865 or phm:PSMK_10410 or och:CES85_3444 | -
3-methyl-2-oxobutanoate dehydrogenase, 3-Methyl-2-oxopentanoate transforming | TPP + H+ + 3MOP ⇌ 2-Methyl-1-hydroxybutyl-TPP + CO2 | cytosol | 1.2.4.4 | sta:STHERM_c19760 or ops:A8A54_13975 or rrd:RradSPS_2475 or brj:BKD03_03865 or phm:PSMK_10410 or och:CES85_3444 | -
3-methyl-2-oxobutanoate dehydrogenase | TPP + H+ + 3-Methyl-2-oxobutanoate ⇌ CO2 + 2-Methyl-1-hydroxypropyl-TPP | cytosol | 1.2.4.4 | sta:STHERM_c19760 or ops:A8A54_13975 or rrd:RradSPS_2475 or brj:BKD03_03865 or phm:PSMK_10410 or och:CES85_3444 | -
3-methyl-2-oxobutanoate dehydrogenase, 2-Methyl-1-hydroxypropyl-ThPP transforming | 2-Methyl-1-hydroxypropyl-TPP + Lipoamide ⇌ TPP + S-(2-Methylpropionyl)-dihydrolipoamide | cytosol | 1.2.4.4 | sta:STHERM_c19760 or ops:A8A54_13975 or rrd:RradSPS_2475 or brj:BKD03_03865 or phm:PSMK_10410 or och:CES85_3444 | -
Dihydrolipoyllysine-Residue (2-Methylpropanoyl)Transferase, Isobutyryl-Coa Forming | S-(2-Methylpropionyl)-dihydrolipoamide + CoA ⇌ Isobutyryl-CoA + Dihydrolipoamide | cytosol | 2.3.1.168 | oan:Oant_3553 | -
(R)-Methylmalonyl-Coa Coa-Carbonylmutase | L-methylmalonyl-CoA ⇌ Succinyl-CoA | cytosol | 5.4.99.2 | ops:A8A54_05540 or shz:shn_26755 or aak:AA2016_4780 | -
3-Hydroxy-2-methylpropanoate:NAD+ oxidoreductase | (2R)-3-hydroxy-2-methylpropanoate + NAD ⇌ (2S)-2-methyl-3-oxopropanoate + NADH + H+ | cytosol | 1.1.1.31, 1.1.1.35 | por:APT59_13065 or mauu:NCTC10437_02754 or sro:Sros_6151 or brx:BH708_16175 or oan:Oant_2239 or agg:C1N71_08175 or oan:Oant_1870 or oan:Oant_4031 or paby:Ga0080574_TMP5005 or nen:NCHU2750_39990 | -
Methylmalonate-Semialdehyde Dehydrogenase (Acylating) | NAD + CoA + (2S)-2-methyl-3-oxopropanoate ⇌ NADH + CO2 + Propionyl-CoA | cytosol | 1.2.1.27 | ops:A8A54_09330 | -
Propionyl-Coa Carboxylase | ATP + Propionyl-CoA + H2CO3 → ADP + Phosphate + H+ + D-methylmalonyl-CoA | cytosol | 6.4.1.3 | bmr:BMI_I1200 or babs:DK51_286 | -
Methylmalonyl-Coa Epimerase | L-methylmalonyl-CoA ⇌ D-methylmalonyl-CoA | cytosol | 5.1.99.1 | azt:TSH58p_30870 or oan:Oant_2407 | -
(2S,3S)-3-hydroxy-2-methylbutanoyl-CoA:NAD+ oxidoreductase | NAD + 2-methyl-3-hydroxy-butyryl-CoA ⇌ 2-Methylacetoacetyl-CoA + NADH + H+ | cytosol | 1.1.1.178, 1.1.1.35 | oan:Oant_4031 | -

Genes: bme:BMEII0495, oan:Oant_4017, oan:Oant_1476, bpp:BPI_II561, oan:Oant_0037, bpy:Bphyt_1435, brj:BKD03_08725, tpro:Ga0080559_TMP4183, amyb:BKN51_03570, ppan:ESD82_07130, dex:HWD60_13890, oan:Oant_4031, oan:Oant_2535, oan:Oant_0715, ead:OV14_a1553, tpro:Ga0080559_TMP4181, bxe:Bxe_A0172, oan:Oant_3782, ctt:CtCNB1_3907, oan:Oant_1459, tpro:Ga0080559_TMP4188, oan:Oant_1286, oan:Oant_1442, oan:Oant_1646, bmz:BM28_B0637, och:CES85_3449, ops:A8A54_05540, shz:shn_26755, aak:AA2016_4780, por:APT59_13065, mauu:NCTC10437_02754, sro:Sros_6151, brx:BH708_16175, oan:Oant_2239, agg:C1N71_08175, oan:Oant_1870, paby:Ga0080574_TMP5005, nen:NCHU2750_39990, bme:BMEI1925, brj:BKD03_10775, oan:Oant_3553, azt:TSH58p_30870, oan:Oant_2407, sta:STHERM_c19760, ops:A8A54_13975, rrd:RradSPS_2475, brj:BKD03_03865, phm:PSMK_10410, och:CES85_3444, pami:JCM7686_3367, bmr:BMI_I1200, babs:DK51_286, ops:A8A54_09330, bvl:BF3285c1_0886

Subsystem: Valine, leucine and isoleucine degradation